Organism: Alteromonas genovensis. Proteins placed by automatic annotation (unreviewed entries).

Other members. Genes: GTQ48_07745 (A0A6N9TE26)

Pathway: osmoregulated periplasmic glucan (OPG) biosynthesis (glycan metabolism) in Alteromonas genovensis.
